D-alanine biosynthesis in Tunturiibacter empetritectus

Class: Amino-acid biosynthesis. Proteins placed by automatic annotation (unreviewed entries).

Sub-pathway: D-alanine from L-alanine
Step 1 of 1: alanine racemase (EC 5.1.1.1). Genes: HDF08_003878 (A0A852VKJ8)
  L-alanine = D-alanine [RHEA:20249]
